Pathway: Neuroactive ligand-receptor interaction - Microplitis demolitor
KEGG pathway mdl04080
Organism: Microplitis demolitor (Eukaryotes > Animals > Insects > Hymenoptera)
Projected from a reference pathway through KEGG orthologs, so not all of it need apply to this organism.
Class: Environmental Information Processing > Signaling molecules and interaction

## Interactions and regulation (reference wiring, genes placed by orthology)
- Key: -> activation, -| inhibition, => induced expression, =| repressed expression, --- binding, -+- dissociation, ..> indirect effect, -/- lost interaction, ... state change.
- Acetylcholine -> mAChR-A/mAChR-B
- Dopamine -> Dop1/Dop2R/Dop1R2
- 103578353 [AVP] -> AkhR
- Calcitonin -> Dh31-R
- N-Acetylaspartylglutamate -> Nmdar1/103572706 [GRIN3A]
- 4-Aminobutanoate -> Rdl
- Serotonin -> 5-HT1/5-HT2A/5-HT7
- L-Glutamate -> GluRIB/Nmdar1/103572706 [GRIN3A]
- L-Aspartate -> GluRIB/Nmdar1/103572706 [GRIN3A]
- L-Cysteate -> GluRIB/Nmdar1/103572706 [GRIN3A]
- L-Homocysteic acid -> GluRIB/Nmdar1/103572706 [GRIN3A]
- Porphyrin -> Tspo
- L-Glutamate/L-Aspartate/L-Cysteate -> mGluR/103569509 [GRM8]
- Progesterone -> MSBP
- Progesterone -> MSBP

## Genes
- mAChR-A (103571059): muscarinic acetylcholine receptor DM1 [K04131]
- mAChR-B (103579945): muscarinic acetylcholine receptor M3 [K04131]
- Dop1 (103574652): dopamine receptor 1 [K04144]
- Dop2R (103578787): dopamine D2-like receptor [K04145]
- Dop1R2 (103570344): dopamine receptor 2 isoform X2 [K04148]
- 5-HT1 (103580437): 5-hydroxytryptamine receptor-like [K04153]
- 5-HT2A (103569390): beta-1 adrenergic receptor-like [K04157]
- 5-HT7 (103572373): 5-hydroxytryptamine receptor 1-like [K04163]
- ETHR (103574907): growth hormone secretagogue receptor type 1 [K04284]
- 103571877: neuromedin-U receptor 2 [K05052]
- 103573156: neuromedin-U receptor 2-like [K05052]
- 103580045: neuropeptides capa receptor-like [K05052]
- 103580046: neuropeptides capa receptor [K05052]
- 103576125: neuropeptide FF receptor 2-like [K08375]
- CCAP-R (103573360): cardioacceleratory peptide receptor-like isoform X1 [K08376]
- 103572914: probable G-protein coupled receptor B0563.6 [K04211]
- 103577555: orexin receptor type 1 isoform X1 [K04239]
- 103579347: tachykinin-like peptides receptor 99D isoform X1 [K04224]
- 103579482: tachykinin-like peptides receptor 86C [K04224]
- 106694193: tachykinin-like peptides receptor 86C [K04224]
- 103578353: neurophysin 1 [K05242]
- AkhR (103576773): vasopressin V1a receptor-like [K04226]
- 103572614: trypsin-2 [K01312; EC 3.4.21.4]
- 103575025: trypsin-1-like [K01312; EC 3.4.21.4]
- 103577474: trypsin-6-like [K01312; EC 3.4.21.4]
- 103577475: trypsin-1-like [K01312; EC 3.4.21.4]
- 103577477: vitellin-degrading protease-like [K01312; EC 3.4.21.4]
- 103578907: venom serine protease 34 [K01312; EC 3.4.21.4]
- 103578909: venom serine protease-like [K01312; EC 3.4.21.4]
- 103579947: trypsin-4 isoform X2 [K01312; EC 3.4.21.4]
- 103580579: trypsin-2-like [K01312; EC 3.4.21.4]
- 103580922: trypsin 3A1-like isoform X1 [K01312; EC 3.4.21.4]
- 103580923: trypsin alpha-like [K01312; EC 3.4.21.4]
- 106694288: chymotrypsin-2-like [K01312; EC 3.4.21.4]
- 106694292: chymotrypsin-2-like [K01312; EC 3.4.21.4]
- 106694293: chymotrypsin-2-like [K01312; EC 3.4.21.4]
- Dh31-R (103575603): calcitonin gene-related peptide type 1 receptor isoform X1 [K04577]
- Dh44-R1 (103568467): diuretic hormone receptor isoform X1 [K04578]
- 103568273: vasoactive intestinal polypeptide receptor 2-like [K04585]
- 103580101: parathyroid hormone/parathyroid hormone-related peptide receptor isoform X1 [K04585]
- mGluR (103569361): metabotropic glutamate receptor [K04606]
- 103569509: metabotropic glutamate receptor 8-like [K04610]
- GABA-B-R1 (103572934): gamma-aminobutyric acid type
- GABA-B-R3 (103573642): gamma-aminobutyric acid type
- GABA-B-R2 (103580343): gamma-aminobutyric acid type
- Nmdar1 (103580278): glutamate [NMDA] receptor subunit 1 isoform X1 [K05208]
- 103572706: uncharacterized protein LOC103572706 [K05213]
- Rdl (103572802): gamma-aminobutyric acid receptor subunit beta isoform X1 [K05181]
- 103579996: serine/threonine-protein phosphatase 6 regulatory ankyrin repeat subunit B-like [K25368]
- GluRIB (103572803): glutamate receptor 1 [K05199]
- Tspo (103574805): translocator protein [K05770]
- MSBP (103569653): membrane-associated progesterone receptor component 1 [K17278]
